Organism: Malus domestica
Source: MapMan bin assignment (PLAZA 5.0)

SRP (signal recognition particle) complex (14):
MD08G1231600, MD13G1143900, MD05G1204500, MD15G1424200, MD13G1001700, MD13G1110100, MD13G1144000, MD14G1148000, MD17G1213700, MD16G1110000, MD06G1131700, MD17G1097300, MD10G1191500, MD09G1109100

SRP (signal recognition particle) receptor complex (5):
MD02G1006600, MD06G1037800, MD10G1002700, MD15G1134100, MD15G1151700

Sec61 subcomplex (11):
MD17G1000500, MD17G1011800, MD06G1028800, MD11G1132800, MD11G1265500, MD09G1111900, MD10G1274900, MD16G1278200, MD05G1276800, MD03G1115300, MD07G1113000

Accessory component Sec62 (2):
MD03G1174500, MD11G1192300

Accessory component Sec63 (2):
MD01G1210000 MD07G1280100

Accessory component TPR7 (1):
MD03G1160600

MapMan bin: Protein translocation > endoplasmic reticulum > co-translational insertion system
Identifier: 23.3.1
Parent bin: Protein translocation > endoplasmic reticulum
Child terms with annotated genes: Protein translocation > endoplasmic reticulum > co-translational insertion system > SRP (signal recognition particle) complex (14); Protein translocation > endoplasmic reticulum > co-translational insertion system > SRP (signal recognition particle) receptor complex (5); Protein translocation > endoplasmic reticulum > co-translational insertion system > Sec61 subcomplex (11); Protein translocation > endoplasmic reticulum > co-translational insertion system > accessory component Sec62 (2); Protein translocation > endoplasmic reticulum > co-translational insertion system > accessory component Sec63 (2); Protein translocation > endoplasmic reticulum > co-translational insertion system > accessory component TPR7 (1)
